Protein homeostasis > ubiquitin-proteasome system > ubiquitin-fold protein conjugation > ubiquitin conjugation (ubiquitylation) > ubiquitin-ligase E3 activities > RING-domain E3 ligase activities > E3 ubiquitin ligase (PIR)
Spirodela polyrhiza, MapMan bin assignment (PLAZA 5.0)

Identifier: 19.2.2.1.4.3.7
Parent bin: Protein homeostasis > ubiquitin-proteasome system > ubiquitin-fold protein conjugation > ubiquitin conjugation (ubiquitylation) > ubiquitin-ligase E3 activities > RING-domain E3 ligase activities

Genes assigned to this bin (3):
- Spipo6G0004900
- Spipo6G0042200
- Spipo17G0001400
